A KEGG organism pathway
Organism: Erwinia pyrifoliae DSM 12163 (Prokaryotes > Bacteria > Enterobacteria > Erwinia)
Derived from the reference map by orthology, which does not show that the pathway is active here.

Reaction sequence 1:
Step 1: Acetyl-CoA + Oxaloacetate <=> Citrate. Citrate + CoA <=> Acetyl-CoA + H2O + Oxaloacetate (R00351, EC 2.3.3.1). Catalysed by citrate synthase: gltA (EPYR_02645).
Step 2: Citrate <=> Isocitrate. Citrate <=> cis-Aconitate + H2O (R01325, EC 4.2.1.3). Catalysed by aconitate hydratase: acnA (EPYR_01812); aconitate hydratase 2 / 2-methylisocitrate dehydratase: acnB (EPYR_00862). Then: Isocitrate <=> cis-Aconitate + H2O (R01900, EC 4.2.1.3). Catalysed by aconitate hydratase: acnA; aconitate hydratase 2 / 2-methylisocitrate dehydratase: acnB. Alternatively: Citrate <=> Isocitrate (R01324, EC 4.2.1.3). Catalysed by aconitate hydratase: acnA; aconitate hydratase 2 / 2-methylisocitrate dehydratase: acnB.
Step 3: Isocitrate => 2-Oxoglutarate. Isocitrate + NADP+ <=> Oxalosuccinate + NADPH + H+ (R01899, EC 1.1.1.42). Catalysed by isocitrate dehydrogenase: icdA (EPYR_02245). Then: Oxalosuccinate <=> 2-Oxoglutarate + CO2 (R00268, EC 1.1.1.42). Catalysed by isocitrate dehydrogenase: icdA. Alternatively: Isocitrate + NADP+ <=> 2-Oxoglutarate + CO2 + NADPH + H+ (R00267, EC 1.1.1.42). Catalysed by isocitrate dehydrogenase: icdA.
Step 4: 2-Oxoglutarate + Enzyme N6-(lipoyl)lysine => [Dihydrolipoyllysine-residue succinyltransferase] S-succinyldihydrolipoyllysine. 2-Oxoglutarate + Thiamin diphosphate <=> 3-Carboxy-1-hydroxypropyl-ThPP + CO2 (R00621, EC 1.2.4.2). Catalysed by 2-oxoglutarate dehydrogenase E1 component: sucA (EPYR_02640). Then: 3-Carboxy-1-hydroxypropyl-ThPP + Enzyme N6-(lipoyl)lysine <=> [Dihydrolipoyllysine-residue succinyltransferase] S-succinyldihydrolipoyllysine + Thiamin diphosphate (R03316, EC 1.2.4.2). Catalysed by 2-oxoglutarate dehydrogenase E1 component: sucA. Alternatively: 2-Oxoglutarate + Enzyme N6-(lipoyl)lysine <=> [Dihydrolipoyllysine-residue succinyltransferase] S-succinyldihydrolipoyllysine + CO2 (R01700, EC 1.2.4.2). Catalysed by 2-oxoglutarate dehydrogenase E1 component: sucA.
Step 5: [Dihydrolipoyllysine-residue succinyltransferase] S-succinyldihydrolipoyllysine <=> Succinyl-CoA + Enzyme N6-(dihydrolipoyl)lysine. Succinyl-CoA + Enzyme N6-(dihydrolipoyl)lysine <=> CoA + [Dihydrolipoyllysine-residue succinyltransferase] S-succinyldihydrolipoyllysine (R02570, EC 2.3.1.61). Catalysed by 2-oxoglutarate dehydrogenase E2 component (dihydrolipoamide succinyltransferase): sucB (EPYR_02639).
Step 6: Enzyme N6-(dihydrolipoyl)lysine <=> Enzyme N6-(lipoyl)lysine. Enzyme N6-(dihydrolipoyl)lysine + NAD+ <=> Enzyme N6-(lipoyl)lysine + NADH + H+ (R07618, EC 1.8.1.4). Catalysed by dihydrolipoyl dehydrogenase: lpdA (EPYR_00836).
Step 7: Succinyl-CoA <=> Succinate. ATP + Succinate + CoA <=> ADP + Orthophosphate + Succinyl-CoA (R00405, EC 6.2.1.5). Catalysed by succinyl-CoA synthetase alpha subunit: sucD (EPYR_02637); succinyl-CoA synthetase beta subunit: sucC (EPYR_02638).
Step 8: Succinate <=> Fumarate. Quinone + Succinate <=> Hydroquinone + Fumarate (R02164, EC 1.3.5.1). Catalysed by succinate dehydrogenase flavoprotein subunit: sdhA (EPYR_02642); succinate dehydrogenase iron-sulfur subunit: sdhB (EPYR_02641); succinate dehydrogenase cytochrome b subunit: sdhC (EPYR_02644); succinate dehydrogenase membrane anchor subunit: sdhD (EPYR_02643).
Step 9: Fumarate <=> (S)-Malate. (S)-Malate <=> Fumarate + H2O (R01082, EC 4.2.1.2). Catalysed by fumarate hydratase, class I: fumB (EPYR_02172); fumarate hydratase, class II: fumC (EPYR_01999).
Step 10: (S)-Malate => Oxaloacetate. (S)-Malate + NAD+ <=> Oxaloacetate + NADH + H+ (R00342, EC 1.1.1.37). Catalysed by malate dehydrogenase: mdh (EPYR_00318). Alternatively: (S)-Malate + Quinone <=> Oxaloacetate + Hydroquinone (R00361, EC 1.1.5.4). Catalysed by malate dehydrogenase (quinone): mqo (EPYR_00129), mqo2 (EPYR_01949).

Reaction sequence 2:
Step 1: Pyruvate + Thiamin diphosphate => 2-(alpha-Hydroxyethyl)thiamine diphosphate. Pyruvate + Thiamin diphosphate <=> 2-(alpha-Hydroxyethyl)thiamine diphosphate + CO2 (R00014, EC 1.2.4.1). Catalysed by pyruvate dehydrogenase E1 component: aceE (EPYR_00834).
Step 2: 2-(alpha-Hydroxyethyl)thiamine diphosphate + Enzyme N6-(lipoyl)lysine <=> [Dihydrolipoyllysine-residue acetyltransferase] S-acetyldihydrolipoyllysine + Thiamin diphosphate (R03270, EC 1.2.4.1). Catalysed by pyruvate dehydrogenase E1 component: aceE.
Step 3: [Dihydrolipoyllysine-residue acetyltransferase] S-acetyldihydrolipoyllysine <=> Acetyl-CoA + Enzyme N6-(dihydrolipoyl)lysine. Acetyl-CoA + Enzyme N6-(dihydrolipoyl)lysine <=> CoA + [Dihydrolipoyllysine-residue acetyltransferase] S-acetyldihydrolipoyllysine (R02569, EC 2.3.1.12). Catalysed by pyruvate dehydrogenase E2 component (dihydrolipoyllysine-residue acetyltransferase): aceF (EPYR_00835).
- Alternative to steps 1-3: Pyruvate => Acetyl-CoA. Pyruvate + CoA + NAD+ <=> Acetyl-CoA + CO2 + NADH + H+ (R00209, EC 1.2.1.104). Catalysed by pyruvate dehydrogenase E1 component: aceE; dihydrolipoyl dehydrogenase: lpdA; pyruvate dehydrogenase E2 component (dihydrolipoyllysine-residue acetyltransferase): aceF.
Step 4: Enzyme N6-(dihydrolipoyl)lysine <=> Enzyme N6-(lipoyl)lysine. Reaction R07618 (lpdA), as in step 6 of reaction sequence 1.

Further reactions:
- Oxaloacetate => Phosphoenolpyruvate. ATP + Oxaloacetate <=> ADP + Phosphoenolpyruvate + CO2 (R00341, EC 4.1.1.49). Catalysed by phosphoenolpyruvate carboxykinase (ATP): pckA (EPYR_03686).

Compounds on the reference map, across all species:
Pyruvate; Acetyl-CoA; 2-Oxoglutarate; Oxaloacetate; Succinate; Thiamin diphosphate; Phosphoenolpyruvate; Succinyl-CoA; Fumarate; (S)-Malate; Citrate; Isocitrate; cis-Aconitate; 2-(alpha-Hydroxyethyl)thiamine diphosphate; Oxalosuccinate; 3-Carboxy-1-hydroxypropyl-ThPP; Enzyme N6-(lipoyl)lysine; Enzyme N6-(dihydrolipoyl)lysine; [Dihydrolipoyllysine-residue succinyltransferase] S-succinyldihydrolipoyllysine; [Dihydrolipoyllysine-residue acetyltransferase] S-acetyldihydrolipoyllysine

Name of this pathway: Citrate cycle (TCA cycle) - Erwinia pyrifoliae DSM 12163
KEGG pathway epr00020
Class: Metabolism > Carbohydrate metabolism

The citrate cycle (TCA cycle, Krebs cycle) is an important aerobic pathway for the final steps of the oxidation of carbohydrates and fatty acids. The cycle starts with acetyl-CoA, the activated form of acetate, derived from glycolysis and pyruvate oxidation for carbohydrates and from beta oxidation of fatty acids. The two-carbon acetyl group in acetyl-CoA is transferred to the four-carbon compound of oxaloacetate to form the six-carbon compound of citrate. In a series of reactions two carbons in citrate are oxidized to CO2 and the reaction pathway supplies NADH for use in the oxidative phosphorylation and other metabolic processes. The pathway also supplies important precursor metabolites including 2-oxoglutarate. At the end of the cycle the remaining four-carbon part is transformed back to oxaloacetate. According to the genome sequence data, many organisms seem to lack genes for the full cycle, but contain genes for specific segments.

Modules complete in this genome:
- Citrate cycle, first carbon oxidation, oxaloacetate => 2-oxoglutarate (M00010)
- Citrate cycle, second carbon oxidation, 2-oxoglutarate => oxaloacetate (M00011)
- Gluconeogenesis, oxaloacetate => fructose-6P (M00003)
- Citrate cycle (TCA cycle, Krebs cycle) (M00009)
- Pyruvate oxidation, pyruvate => acetyl-CoA (M00307)

Related pathways:
- Glycolysis / Gluconeogenesis; Ascorbate and aldarate metabolism; Fatty acid biosynthesis; Fatty acid degradation; Oxidative phosphorylation; Arginine biosynthesis; Alanine, aspartate and glutamate metabolism; Valine, leucine and isoleucine degradation; Tyrosine metabolism; D-Amino acid metabolism; Glyoxylate and dicarboxylate metabolism
